Organism: Limosa lapponica baueri. Proteins placed by automatic annotation (unreviewed entries).

Member: sphingomyelin phosphodiesterase (EC 3.1.4.12). Genes: llap_5793 (A0A2I0UCY2)
  a sphingomyelin + H2O = phosphocholine + an N-acylsphing-4-enine + H(+) [RHEA:19253]
  an N-(acyl)-sphingosylphosphocholine + H2O = an N-acyl-sphingoid base + phosphocholine + H(+) [RHEA:45300]
  1-hexadecanoyl-sn-glycero-3-phosphocholine + H2O = 1-hexadecanoyl-sn-glycerol + phosphocholine + H(+) [RHEA:41119]
  1-O-octadecyl-sn-glycero-3-phosphocholine + H2O = 1-O-octadecyl-sn-glycerol + phosphocholine + H(+) [RHEA:39923]
  a sphingosylphosphocholine + H2O = a sphingoid base + phosphocholine + H(+) [RHEA:45296]
  N-(hexadecanoyl)-sphing-4-enine-1-phosphocholine + H2O = N-hexadecanoylsphing-4-enine + phosphocholine + H(+) [RHEA:45644]
  N-(tetracosanoyl)-sphing-4-enine-1-phosphocholine + H2O = N-tetracosanoyl-sphing-4-enine + phosphocholine + H(+) [RHEA:45324]
  N-(15Z-tetracosenoyl)sphing-4-enine-1-phosphocholine + H2O = N-(15Z-tetracosenoyl)-sphing-4-enine + phosphocholine + H(+) [RHEA:45320]
Member: ceramidase (EC 3.5.1.23). Genes: llap_18058 (A0A2I0TCV8), llap_6596 (A0A2I0UAQ1)
  an N-acylsphing-4-enine + H2O = sphing-4-enine + a fatty acid [RHEA:20856]
  N-(9Z-octadecenoyl)-sphing-4-enine + H2O = sphing-4-enine + (9Z)-octadecenoate [RHEA:41299]
  an N-acylsphinganine + H2O = sphinganine + a fatty acid [RHEA:33551]
Member. Genes: llap_10642 (A0A2I0TZ29), llap_10643 (A0A2I0TZ65), llap_304 (A0A2I0UTU3)
  sphinganine + octadecanoyl-CoA = N-(octadecanoyl)-sphinganine + CoA + H(+) [RHEA:36547]
Member. Genes: llap_11719 (A0A2I0TVY5)
  N-(9Z-octadecenoyl)-sphing-4-enine + UDP-alpha-D-xylose = beta-D-xylosyl-(1<->1')-N-(9Z-octadecenoyl)-sphing-4-enine + UDP + H(+) [RHEA:70247]
  UDP-alpha-D-xylose + an N-acylsphing-4-enine = a beta-D-xylosyl-(1<->1')-N-acylsphing-4-enine + UDP + H(+) [RHEA:70243]
Other members. Genes: llap_22638 (A0A2I0SZT0)

Pathway: sphingolipid metabolism (lipid metabolism) in Limosa lapponica baueri.
